One subsystem of EMBL GEMs Streptomyces albireticuli SMD11, a genome-scale metabolic model of Streptomyces albireticuli SMD11: 3 reactions and 1 gene.
The model file names no subsystems; reactions are grouped by the subsystem or pathway that their identifiers have in BiGG, VMH, KEGG or MetaCyc, so a group may be only a fragment of its pathway.

1. Galactose 1 phosphate uridylyltransferase, EC 2.7.7.64
   Alpha-D-Galactose 1-phosphate + H+ + UTP <-> Diphosphate + UDPgalactose  (cytosol)
   Genes: WP_087927767.1

2. Beta-glucuronidase (tryptophanyl)
   H2O + Tryptophanyl-beta-D-glucuronide -> D-Glucuronate + H+ + L-Tryptophan  (cytosol)

3. Glucuronosyltransferase (tryptophanyl)
   L-Tryptophan + UDP-D-glucuronate <-> UDP + Tryptophanyl-beta-D-glucuronide  (cytosol)

Subsystem: Galactose metabolism